Organism: Tolypocladium capitatum. Proteins placed by automatic annotation (unreviewed entries).

Sub-pathway: 5-amino-1-(5-phospho-D-ribosyl)imidazole from N(2)-formyl-N(1)-(5-phospho-D-ribosyl)glycinamide
Step 1 of 2: phosphoribosylformylglycinamidine synthase (EC 6.3.5.3). Genes: TCAP_02224 (A0A2K3QJY2)
  N(2)-formyl-N(1)-(5-phospho-beta-D-ribosyl)glycinamide + L-glutamine + ATP + H2O = 2-formamido-N(1)-(5-O-phospho-beta-D-ribosyl)acetamidine + L-glutamate + ADP + phosphate + H(+) [RHEA:17129]
Step 2 of 2: phosphoribosylformylglycinamidine cyclo-ligase (EC 6.3.3.1); phosphoribosylamine--glycine ligase (EC 6.3.4.13). Genes: TCAP_06565 (A0A2K3Q7L2)
  2-formamido-N(1)-(5-O-phospho-beta-D-ribosyl)acetamidine + ATP = 5-amino-1-(5-phospho-beta-D-ribosyl)imidazole + ADP + phosphate + H(+) [RHEA:23032]
  5-phospho-beta-D-ribosylamine + glycine + ATP = N(1)-(5-phospho-beta-D-ribosyl)glycinamide + ADP + phosphate + H(+) [RHEA:17453]

Sub-pathway: 5-amino-1-(5-phospho-D-ribosyl)imidazole-4-carboxylate from 5-amino-1-(5-phospho-D-ribosyl)imidazole (carboxylase route)
Step 1 of 1: phosphoribosylaminoimidazole carboxylase (EC 4.1.1.21). Genes: TCAP_06134 (A0A2K3Q8Q5)
  5-amino-1-(5-phospho-D-ribosyl)imidazole-4-carboxylate + H(+) = 5-amino-1-(5-phospho-beta-D-ribosyl)imidazole + CO2 [RHEA:10792]

Sub-pathway: IMP from 5-formamido-1-(5-phospho-D-ribosyl)imidazole-4-carboxamide
Step 1 of 1: IMP cyclohydrolase (EC 3.5.4.10); phosphoribosylaminoimidazolecarboxamide formyltransferase (EC 2.1.2.3). Genes: TCAP_04384 (A0A2K3QDQ0)
  IMP + H2O = 5-formamido-1-(5-phospho-D-ribosyl)imidazole-4-carboxamide [RHEA:18445]
  (6R)-10-formyltetrahydrofolate + 5-amino-1-(5-phospho-beta-D-ribosyl)imidazole-4-carboxamide = 5-formamido-1-(5-phospho-D-ribosyl)imidazole-4-carboxamide + (6S)-5,6,7,8-tetrahydrofolate [RHEA:22192]

Sub-pathway: N(1)-(5-phospho-D-ribosyl)glycinamide from 5-phospho-alpha-D-ribose 1-diphosphate
Step 1 of 2: amidophosphoribosyltransferase (EC 2.4.2.14). Genes: TCAP_01953 (A0A2K3QKS3)
  5-phospho-beta-D-ribosylamine + L-glutamate + diphosphate = 5-phospho-alpha-D-ribose 1-diphosphate + L-glutamine + H2O [RHEA:14905]

Not placed at a step:
Other members. Genes: TCAP_06592 (A0A2K3Q7A8), TCAP_03018 (A0A2K3QHP9)

Pathway: IMP biosynthesis via de novo pathway (purine metabolism) in Tolypocladium capitatum.
